Phosphatidylglycerol biosynthesis in Candidatus Rhodobacter oscarellae

Class: Phospholipid metabolism. Proteins placed by automatic annotation (unreviewed entries).

Sub-pathway: phosphatidylglycerol from CDP-diacylglycerol
Step 2 of 2: phosphatidylglycerophosphatase (EC 3.1.3.27). Genes: AIOL_002327 (A0A0J9E6A6)
  a 1,2-diacyl-sn-glycero-3-phospho-(1'-sn-glycero-3'-phosphate) + H2O = a 1,2-diacyl-sn-glycero-3-phospho-(1'-sn-glycerol) + phosphate [RHEA:33751]
